L-alanine degradation via transaminase pathway in Setaria viridis

Class: Amino-acid degradation. Proteins placed by automatic annotation (unreviewed entries).

Sub-pathway: pyruvate from L-alanine
Step 1 of 1: glycine transaminase (EC 2.6.1.4); alanine--glyoxylate transaminase (EC 2.6.1.44). Genes: SEVIR_2G005600v2 (A0A4V6Y8S2)
  glycine + 2-oxoglutarate = glyoxylate + L-glutamate [RHEA:14089]
  glyoxylate + L-alanine = glycine + pyruvate [RHEA:24248]
Step 1 of 1: alanine transaminase (EC 2.6.1.2). Genes: SEVIR_9G253900v2 (A0A4U6T9T8), SEVIR_2G401100v2 (A0A4U6W3B7)
  L-alanine + 2-oxoglutarate = pyruvate + L-glutamate [RHEA:19453]

Not placed at a step:
Other members. Genes: SEVIR_9G254000v2 (A0A4U6SXK2), SEVIR_2G223800v2 (A0A4U6W6Z5)
